# DNA damage response > base excision repair (BER) > apurinic/apyrimidinic (AP) endonuclease activities > AP-endonuclease (APE1)

Organism: Anthoceros agrestis
Source: MapMan bin assignment (PLAZA 5.0)

Genes assigned to this bin (1):
- AagrBONN_evm.TU.Sc2ySwM_344.5257

Identifier: 14.5.10.1
Parent bin: DNA damage response > base excision repair (BER) > apurinic/apyrimidinic (AP) endonuclease activities
